L-phenylalanine degradation in Micromonospora inaquosa

Class: Amino-acid degradation. Proteins placed by automatic annotation (unreviewed entries).

Other members. Genes: fahA (DLJ59_08915, A0A3N9WVH6)
